# Taurine and hypotaurine metabolism - Vibrio alginolyticus
KEGG pathway vag00430
Organism: Vibrio alginolyticus (Prokaryotes > Bacteria > other Gammaproteobacteria > Vibrio)
Genes are placed on KEGG's reference pathway by orthology. The organism may not use every step.
Class: Metabolism > Metabolism of other amino acids

Phosphate acetyltransferase-acetate kinase pathway, acetyl-CoA => acetate (module M00579, complete in this genome):
1) Acetyl-CoA <=> Acetyl phosphate. Acetyl-CoA + Orthophosphate <=> CoA + Acetyl phosphate (R00230, EC 2.3.1.8). Catalysed by phosphate acetyltransferase: N646_1159.
2) Acetyl phosphate <=> Acetate. ATP + Acetate <=> ADP + Acetyl phosphate (R00315, EC 2.7.2.1). Catalysed by acetate kinase: N646_1158, N646_4550.

Further reactions:
* L-Glutamate => 2-Oxoglutarate. L-Glutamate + NAD+ + H2O <=> 2-Oxoglutarate + Ammonia + NADH + H+ (R00243, EC 1.4.1.2). Catalysed by glutamate dehydrogenase: N646_0629.
* Taurine => 5-L-Glutamyl-taurine. (5-L-Glutamyl)-peptide + Taurine <=> Peptide + 5-L-Glutamyl-taurine (R01687, EC 2.3.2.2). Catalysed by gamma-glutamyltranspeptidase / glutathione hydrolase: N646_2106, N646_2574.
* L-Alanine <=> Pyruvate. L-Alanine + NAD+ + H2O <=> Pyruvate + Ammonia + NADH + H+ (R00396, EC 1.4.1.1). Catalysed by alanine dehydrogenase: N646_0156.

Modules complete in this genome:
* Phosphate acetyltransferase-acetate kinase pathway, acetyl-CoA => acetate (M00579)
